Pathway: Steroid biosynthesis - Amphiura filiformis
KEGG pathway afil00100
Organism: Amphiura filiformis (Eukaryotes > Animals > other Deuterostomes > Echinoderms)
Genes are placed on KEGG's reference pathway by orthology. The organism may not use every step.
Only part of this genome's gene assignments is listed here.
Class: Metabolism > Lipid metabolism

## Cholesterol biosynthesis, FPP => cholesterol (module M00101, partly present)
1. trans,trans-Farnesyl diphosphate => Presqualene diphosphate. Reaction R00702.
2. Presqualene diphosphate => Squalene. Reaction R02872.
3. Squalene => (S)-2,3-Epoxysqualene. Reaction R02874.
4. (S)-2,3-Epoxysqualene <=> Lanosterol (R03199, EC 5.4.99.7). Catalysed by lanosterol synthase: 140151559.
5. Lanosterol => 4,4-Dimethyl-5alpha-cholesta-8,14,24-trien-3beta-ol. Reaction R05640.
6. 4,4-Dimethyl-5alpha-cholesta-8,14,24-trien-3beta-ol => 14-Demethyllanosterol. 14-Demethyllanosterol + NADP+ <=> 4,4-Dimethyl-5alpha-cholesta-8,14,24-trien-3beta-ol + NADPH + H+ (R05639, EC 1.3.1.70). Catalysed by Delta14-sterol reductase: 140153070; Delta14-sterol reductase (lamin-B receptor): 140153069.
7. 14-Demethyllanosterol => 4alpha-Methylzymosterol-4-carboxylate. 14-Demethyllanosterol + 6 Ferrocytochrome b5 + 3 Oxygen + 6 H+ <=> 4alpha-Methylzymosterol-4-carboxylate + 6 Ferricytochrome b5 + 4 H2O (R07509, EC 1.14.18.9). Catalysed by methylsterol monooxygenase: 140141919.
8. 4alpha-Methylzymosterol-4-carboxylate => 3-Keto-4-methylzymosterol. 4alpha-Methylzymosterol-4-carboxylate + NADP+ <=> 3-Keto-4-methylzymosterol + NADPH + H+ + CO2 (R07494, EC 1.1.1.170). Catalysed by sterol-4alpha-carboxylate 3-dehydrogenase (decarboxylating): 140160617.
9. 3-Keto-4-methylzymosterol => 4alpha-Methylzymosterol. 3-Keto-4-methylzymosterol + NADPH + H+ <=> 4alpha-Methylzymosterol + NADP+ (R07495, EC 1.1.1.270). Catalysed by 17beta-estradiol 17-dehydrogenase / 3beta-hydroxysteroid 3-dehydrogenase: 140139747.
10. 4alpha-Methylzymosterol => 4alpha-Carboxy-5alpha-cholesta-8,24-dien-3beta-ol. 4alpha-Methylzymosterol + 6 Ferrocytochrome b5 + 3 Oxygen + 6 H+ <=> 4alpha-Carboxy-5alpha-cholesta-8,24-dien-3beta-ol + 6 Ferricytochrome b5 + 4 H2O (R12403, EC 1.14.18.9). Catalysed by methylsterol monooxygenase: 140141919.
11. 4alpha-Carboxy-5alpha-cholesta-8,24-dien-3beta-ol => Zymosterone. 4alpha-Carboxy-5alpha-cholesta-8,24-dien-3beta-ol + NADP+ <=> Zymosterone + NADPH + H+ + CO2 (R12404, EC 1.1.1.170). Catalysed by sterol-4alpha-carboxylate 3-dehydrogenase (decarboxylating): 140160617.
12. Zymosterone => Zymosterol. Zymosterone + NADPH + H+ <=> Zymosterol + NADP+ (R12405, EC 1.1.1.270). Catalysed by 17beta-estradiol 17-dehydrogenase / 3beta-hydroxysteroid 3-dehydrogenase: 140139747.
13. Zymosterol <=> 5alpha-Cholest-8-en-3beta-ol. Reaction R07498.
14. 5alpha-Cholest-8-en-3beta-ol => Lathosterol. Reaction R03353.
15. Lathosterol => 7-Dehydrocholesterol. Lathosterol + 2 Ferrocytochrome b5 + Oxygen + 2 H+ <=> 7-Dehydrocholesterol + 2 Ferricytochrome b5 + 2 H2O (R07215, EC 1.14.19.20). Catalysed by Delta7-sterol 5-desaturase: 140135901.
16. 7-Dehydrocholesterol => Cholesterol. Cholesterol + NAD+ <=> 7-Dehydrocholesterol + NADH + H+ (R01451, EC 1.3.1.21). Catalysed by 7-dehydrocholesterol reductase: 140146488. Alternatively: Cholesterol + NADP+ <=> 7-Dehydrocholesterol + NADPH + H+ (R01456, EC 1.3.1.21). Catalysed by 7-dehydrocholesterol reductase: 140146488.

## Further reactions
- 4alpha-Methyl-5alpha-ergosta-8,14,24(28)-trien-3beta-ol => 4alpha-Methylfecosterol. 4alpha-Methyl-5alpha-ergosta-8,14,24(28)-trien-3beta-ol + NADPH + H+ <=> 4alpha-Methylfecosterol + NADP+ (R07483, EC 1.3.1.70). Catalysed by Delta14-sterol reductase: 140153070.
- Delta7-Avenasterol => 5-Dehydroavenasterol. Delta7-Avenasterol + 2 Ferrocytochrome b5 + Oxygen + 2 H+ <=> 5-Dehydroavenasterol + 2 Ferricytochrome b5 + 2 H2O (R07486, EC 1.14.19.20). Catalysed by Delta7-sterol 5-desaturase: 140135901.
- 5-Dehydroavenasterol <=> Isofucosterol (R07487, EC 1.3.1.21). Catalysed by 7-dehydrocholesterol reductase: 140146488.
- Episterol => 5-Dehydroepisterol. Episterol + 2 Ferrocytochrome b5 + Oxygen + 2 H+ <=> 5-Dehydroepisterol + 2 Ferricytochrome b5 + 2 H2O (R07491, EC 1.14.19.20). Catalysed by Delta7-sterol 5-desaturase: 140135901.
- 5-Dehydroepisterol <=> 24-Methylenecholesterol (R07492, EC 1.3.1.21). Catalysed by 7-dehydrocholesterol reductase: 140146488.
- Episterol => 5,7,24(28)-Ergostatrienol. Episterol + 2 Ferrocytochrome b5 + Oxygen + 2 H+ <=> 5,7,24(28)-Ergostatrienol + 2 Ferricytochrome b5 + 2 H2O (R07505). Catalysed by Delta7-sterol 5-desaturase: 140135901.
- Cholesterol ester => Cholesterol. Cholesterol ester + H2O <=> Cholesterol + Fatty acid (R01462, EC 3.1.1.13). Catalysed by bile salt-stimulated lipase: 140159673.
